Organism: Cylindrospermum stagnale PCC 7417, genome GCF_000317535.1 (Cyanobacteriota); 1 of 7 orthologous groups of one pathway present.

- DotG, Type IVB secretion/DNA transfer system protein DotG/IcmE, contains pentapeptide repeats (COG1357): CYLST_RS03080 (WP_015206238.1, 182 aa), CYLST_RS03100 (WP_015206242.1, 254 aa), CYLST_RS03275 (WP_015206273.1, 1168 aa), CYLST_RS03875 (WP_015206399.1, 712 aa), CYLST_RS04770 (WP_041233433.1, 122 aa), CYLST_RS05125 (WP_015206646.1, 545 aa), CYLST_RS05235 (WP_015206666.1, 184 aa), CYLST_RS06355 (WP_015206873.1, 213 aa), CYLST_RS08255 (WP_015207257.1, 257 aa), CYLST_RS08750 (WP_015207353.1, 129 aa), CYLST_RS11070 (WP_015207816.1, 330 aa), CYLST_RS11075 (WP_015207817.1, 146 aa), CYLST_RS11600 (WP_015207915.1, 195 aa), CYLST_RS13410 (WP_041233095.1, 171 aa), CYLST_RS13720 (WP_015208332.1, 165 aa), CYLST_RS15405 (WP_157162590.1, 572 aa), CYLST_RS16595 (WP_015208883.1, 151 aa), CYLST_RS18700 (WP_015209292.1, 168 aa), CYLST_RS20490 (WP_015209651.1, 1028 aa), CYLST_RS21100 (WP_015209776.1, 450 aa), CYLST_RS21165 (WP_015209788.1, 165 aa), CYLST_RS22420 (WP_015210025.1, 215 aa), CYLST_RS22615 (WP_015210065.1, 895 aa), CYLST_RS23665 (WP_015210271.1, 210 aa), CYLST_RS24250 (WP_015210386.1, 961 aa), CYLST_RS24265 (WP_015210388.1, 435 aa), CYLST_RS27880 (WP_015211086.1, 377 aa), CYLST_RS27885 (WP_041233967.1, 491 aa), CYLST_RS27890 (WP_015211088.1, 279 aa), CYLST_RS28220 (WP_015211149.1, 268 aa), CYLST_RS28375 (WP_015211182.1, 162 aa), CYLST_RS29065 (WP_015211316.1, 977 aa), CYLST_RS29070 (WP_015211317.1, 951 aa), CYLST_RS29175 (WP_015211335.1, 182 aa), CYLST_RS30915 (WP_015328465.1, 309 aa), CYLST_RS32220 (WP_015207372.1, 341 aa), CYLST_RS32555 (WP_015210990.1, 183 aa), CYLST_RS32765 (WP_015208939.1, 808 aa)
Not found in this genome: DotC (COG6034), DotD (COG6035), DotE (COG6036), DotF (COG6037), DotH (COG6038), DotN (COG6039)

Pathway or system: Type IVB secretion/DNA transfer system.
